One subsystem of EMBL GEMs Dictyoglomus thermophilum H 6 12 H 6 12 ATCC 35947, a genome-scale metabolic model of Dictyoglomus thermophilum H 6 12 H 6 12 ATCC 35947: 7 reactions and 5 genes.
The model file names no subsystems; reactions are grouped by the subsystem or pathway that their identifiers have in BiGG, VMH, KEGG or MetaCyc, so a group may be only a fragment of its pathway.

reaction | equation | compartment | EC | gene rule | PMID
Dihydroxy acid dehydratase  2 3 dihydroxy 3 methylpentanoate | (R)-2,3-Dihydroxy-3-methylpentanoate -> H2O + R 2 Oxo 3 methylpentanoate | cytosol | - | WP_012547994.1 | -
Isoleucine dehydrogenase | H2O + L-Isoleucine + Nicotinamide adenine dinucleotide <-> H+ + Nicotinamide adenine dinucleotide - reduced + Ammonium + R 2 Oxo 3 methylpentanoate | cytosol | 1.4.1.20, 1.4.1.9 | - | -
Imidazoleglycerol phosphate dehydratase | D-erythro-1-(Imidazol-4-yl)glycerol 3-phosphate + H+ -> H2O + 3-(Imidazol-4-yl)-2-oxopropyl phosphate | cytosol | 4.2.1.19 | WP_012548418.1 | -
Histidinol phosphate transaminase | L-Glutamate + 3-(Imidazol-4-yl)-2-oxopropyl phosphate -> 2-Oxoglutarate + H+ + L-Histidinol phosphate | cytosol | 2.6.1.9 | - | -
Ornithine transacetylase | N2-Acetyl-L-ornithine + L-Glutamate <-> N-Acetyl-L-glutamate + L Ornithine | cytosol | 2.3.1.35 | WP_012548599.1 | -
Ornithine carbamoyltransferase | Carbamoyl phosphate + L Ornithine <-> L-Citrulline + H+ + Phosphate | cytosol | 2.1.3.3 | WP_012548657.1 | -
Phosphoribosyl AMP cyclohydrolase | H+ + H2O + 1-(5-Phosphoribosyl)-AMP -> 1-(5-Phosphoribosyl)-5-[(5-phosphoribosylamino)methylideneamino]imidazole-4-carboxamide | cytosol | 3.5.4.19 | WP_012547727.1 | -

Subsystem: Amino acids and related molecules